# Multi-process regulation > PEB protein-dependent signalling > regulatory protein (PEBP)

Organism: Oropetium thomaeum
Source: MapMan bin assignment (PLAZA 5.0)

Genes assigned to this bin (16):
Ot_Chr10_g24007, Ot_Chr2_gn32371, Ot_Chr2_gn32911, Ot_Chr1_gn31632, Ot_Chr5_g03571, Ot_Chr3_g06915, Ot_Chr1_gn31251, Ot_Chr1_g11346, Ot_Chr3_gn34201, Ot_Chr6_g11955, Ot_Chr2_g10946, Ot_Chr2_gn32943, Ot_Chr3_g12498, Ot_Chr2_g10666, Ot_Chr3_g17953, Ot_Chr6_g08675

Identifier: 27.8.1
Parent bin: Multi-process regulation > PEB protein-dependent signalling
